MapMan bin: Solute transport > carrier-mediated transport > potassium/sodium cation transporter (HKT)
Species: Solanum lycopersicum
Database: MapMan bin assignment (MapMan store resource 539)
Identifier: 24.2.19
Parent bin: Solute transport > carrier-mediated transport

Genes assigned to this bin (2):
- Solyc07g014680
- LOC101245180 (Na+ transporter HKT1,1)
